Histidine metabolism - Mucilaginibacter gotjawali
KEGG pathway mgot00340
Organism: Mucilaginibacter gotjawali (Prokaryotes > Bacteria > Bacteroidota > Mucilaginibacter)
Genes are placed on KEGG's reference pathway by orthology. The organism may not use every step.
Class: Metabolism > Amino acid metabolism

[Histidine biosynthesis, PRPP => histidine (module M00026, complete in this genome)]
(1) 5-Phospho-alpha-D-ribose 1-diphosphate <=> 1-(5-Phospho-D-ribosyl)-ATP. 1-(5-Phospho-D-ribosyl)-ATP + Diphosphate <=> ATP + 5-Phospho-alpha-D-ribose 1-diphosphate (R01071, EC 2.4.2.17). Catalysed by ATP phosphoribosyltransferase: hisG (MgSA37_02407).
(2) 1-(5-Phospho-D-ribosyl)-ATP => Phosphoribosyl-AMP. 1-(5-Phospho-D-ribosyl)-ATP + H2O <=> Phosphoribosyl-AMP + Diphosphate (R04035, EC 3.6.1.31). Catalysed by phosphoribosyl-AMP cyclohydrolase / phosphoribosyl-ATP pyrophosphohydrolase: hisE (MgSA37_02399).
(3) Phosphoribosyl-AMP => 5-(5-Phospho-D-ribosylaminoformimino)-1-(5-phosphoribosyl)-imidazole-4-carboxamide. Phosphoribosyl-AMP + H2O <=> 5-(5-Phospho-D-ribosylaminoformimino)-1-(5-phosphoribosyl)-imidazole-4-carboxamide (R04037, EC 3.5.4.19). Catalysed by phosphoribosyl-AMP cyclohydrolase / phosphoribosyl-ATP pyrophosphohydrolase: hisE.
(4) 5-(5-Phospho-D-ribosylaminoformimino)-1-(5-phosphoribosyl)-imidazole-4-carboxamide <=> N-(5'-Phospho-D-1'-ribulosylformimino)-5-amino-1-(5''-phospho-D-ribosyl)-4-imidazolecarboxamide (R04640, EC 5.3.1.16). Catalysed by phosphoribosylformimino-5-aminoimidazole carboxamide ribotide isomerase: hisA (MgSA37_02402).
(5) N-(5'-Phospho-D-1'-ribulosylformimino)-5-amino-1-(5''-phospho-D-ribosyl)-4-imidazolecarboxamide => D-erythro-1-(Imidazol-4-yl)glycerol 3-phosphate. N-(5'-Phospho-D-1'-ribulosylformimino)-5-amino-1-(5''-phospho-D-ribosyl)-4-imidazolecarboxamide + L-Glutamine <=> D-erythro-1-(Imidazol-4-yl)glycerol 3-phosphate + 1-(5'-Phosphoribosyl)-5-amino-4-imidazolecarboxamide + L-Glutamate (R04558, EC 4.3.2.10). Catalysed by imidazole glycerol-phosphate synthase subunit HisF: hisF (MgSA37_02400); imidazole glycerol-phosphate synthase subunit HisH: hisH2 (MgSA37_02403).
(6) D-erythro-1-(Imidazol-4-yl)glycerol 3-phosphate => 3-(Imidazol-4-yl)-2-oxopropyl phosphate. D-erythro-1-(Imidazol-4-yl)glycerol 3-phosphate <=> 3-(Imidazol-4-yl)-2-oxopropyl phosphate + H2O (R03457, EC 4.2.1.19). Catalysed by imidazoleglycerol-phosphate dehydratase / histidinol-phosphatase: hisB (MgSA37_02404).
(7) 3-(Imidazol-4-yl)-2-oxopropyl phosphate <=> L-Histidinol phosphate. L-Histidinol phosphate + 2-Oxoglutarate <=> 3-(Imidazol-4-yl)-2-oxopropyl phosphate + L-Glutamate (R03243, EC 2.6.1.9). Catalysed by histidinol-phosphate aminotransferase: hisC (MgSA37_02405).
(8) L-Histidinol phosphate => L-Histidinol. L-Histidinol phosphate + H2O <=> L-Histidinol + Orthophosphate (R03013, EC 3.1.3.15). Catalysed by imidazoleglycerol-phosphate dehydratase / histidinol-phosphatase: hisB.
(9) L-Histidinol => L-Histidinal. L-Histidinol + NAD+ <=> L-Histidinal + NADH + H+ (R03012, EC 1.1.1.23). Catalysed by histidinol dehydrogenase: hisD (MgSA37_02406).
(10) L-Histidinal => L-Histidine. L-Histidinal + H2O + NAD+ <=> L-Histidine + NADH + H+ (R01163, EC 1.1.1.23). Catalysed by histidinol dehydrogenase: hisD.

[Modules complete in this genome]
  Histidine biosynthesis, PRPP => histidine (M00026)
